Predicted complex NAPG-NSF-PRAG1
Organism: Homo sapiens
Complex Portal accession: CPX-13210

Components:
- NSF (Vesicle-fusing ATPase, UniProt P46459)
- PRAG1 (Inactive tyrosine-protein kinase PRAG1, UniProt Q86YV5)
- NAPG (Gamma-soluble NSF attachment protein, UniProt Q99747)

hu.MAP: huMAP3_05781.1
Evidence: machine learning method evidence used in automatic assertion (ECO:0008004)